Pathway: Bacterial secretion system - Helicobacter pullorum
KEGG pathway hpul03070
Organism: Helicobacter pullorum (Prokaryotes > Bacteria > Campylobacterota > Helicobacter)
Derived from the reference map by orthology, which does not show that the pathway is active here.
Only part of this genome's gene assignments is listed here.
Class: Environmental Information Processing > Membrane transport

## Genes
  pulD (NCTC13154_01701): general secretion pathway protein D [K02453]
  gspE (NCTC13154_01699): general secretion pathway protein E [K02454; EC 7.4.2.8]
  gspF (NCTC13154_01698): general secretion pathway protein F [K02455]
  secA (NCTC13154_00789): preprotein translocase subunit SecA [K03070; EC 7.4.2.8]
  secD (NCTC13154_00808): preprotein translocase subunit SecD [K03072]
  secF (NCTC13154_00809): preprotein translocase subunit SecF [K03074]
  secG (NCTC13154_01632): preprotein translocase subunit SecG [K03075]
  secY (NCTC13154_00381): preprotein translocase subunit SecY [K03076]
  ffh (NCTC13154_00328): signal recognition particle subunit SRP54 [K03106; EC 3.6.5.4]
  ftsY (NCTC13154_01294): fused signal recognition particle receptor [K03110]
  tatA (NCTC13154_00124): sec-independent protein translocase protein TatA [K03116]
  tatB (NCTC13154_00397): sec-independent protein translocase protein TatB [K03117]
  tatC (NCTC13154_00398): sec-independent protein translocase protein TatC [K03118]
  yajC (NCTC13154_00807): preprotein translocase subunit YajC [K03210]
  yidC (NCTC13154_01165): YidC/Oxa1 family membrane protein insertase [K03217]
